Organism: Micrococcus endophyticus. Proteins placed by automatic annotation (unreviewed entries).

Sub-pathway: menaquinol from 1,4-dihydroxy-2-naphthoate
Step 1 of 2: 1,4-dihydroxy-2-naphthoate polyprenyltransferase (EC 2.5.1.74). Genes: menA (HDA33_000077, A0A7W9MZB6)
  an all-trans-polyprenyl diphosphate + 1,4-dihydroxy-2-naphthoate + H(+) = a 2-demethylmenaquinol + CO2 + diphosphate [RHEA:26478]
Step 2 of 2: demethylmenaquinone methyltransferase (EC 2.1.1.163). Genes: menG (HDA33_002104, A0A7W9N0Z2)
  a 2-demethylmenaquinol + S-adenosyl-L-methionine = a menaquinol + S-adenosyl-L-homocysteine + H(+) [RHEA:42640]

Not placed at a step:
Member: o-succinylbenzoate synthase (EC 4.2.1.113). Genes: menC (HDA33_000092, A0A7W9MZC1)
  (1R,6R)-6-hydroxy-2-succinyl-cyclohexa-2,4-diene-1-carboxylate = 2-succinylbenzoate + H2O [RHEA:10196]
Member: 2-succinyl-5-enolpyruvyl-6-hydroxy-3-cyclohexene-1-carboxylic-acid synthase (EC 2.2.1.9). Genes: menD (HDA33_000094, A0A7W9MZ21)
  isochorismate + 2-oxoglutarate + H(+) = 5-enolpyruvoyl-6-hydroxy-2-succinyl-cyclohex-3-ene-1-carboxylate + CO2 [RHEA:25593]
Member: 1,4-dihydroxy-2-naphthoyl-CoA synthase (EC 4.1.3.36). Genes: menB (HDA33_000080, A0A7W9MZU9)
  2-succinylbenzoyl-CoA + H(+) = 1,4-dihydroxy-2-naphthoyl-CoA + H2O [RHEA:26562]

Pathway: menaquinone biosynthesis (quinol/quinone metabolism) in Micrococcus endophyticus.
